Organism: Prunus mume
Source: PlantRegMap
Method: promoter motif matches that lie in conserved elements or pass the FunTFBS conservation filter

Targets with a functional binding site (FunTFBS) (4):
LOC103337523, LOC107880245, LOC103333494, LOC107881385

Targets with a motif in a conserved element (50):
LOC103320348, LOC103339215, LOC103323073, LOC103331788, LOC103344415, LOC103340898, TRNAK-CUU, LOC103327129, LOC103342067, LOC103341221, LOC103341680, LOC103337602, LOC103341071, LOC103333294, LOC103335685, LOC103318688, LOC103328948, LOC103332632, LOC103326494, LOC103321096, LOC103336727, LOC103321636, LOC103338008, LOC103320825, LOC103327727,
LOC103337593, LOC103326309, LOC103320550, LOC103327855, LOC103329702, LOC103326356, LOC103337835, LOC103320108, LOC103336406, LOC103334111, LOC103321097, LOC107881239, LOC103321072, LOC103335415, LOC103323805, LOC103323456, LOC103333280, LOC103330954, LOC103342488, LOC103319695, LOC103324100, LOC103337862, LOC103344711, LOC103343523, LOC103333011

Regulon: LOC103336798 targets
Product: Homeodomain-like superfamily protein
